Organism: Chlamydomonas reinhardtii
Source: MapMan bin assignment (PLAZA 5.0)

Genes assigned to this bin (1):
- CHLRE_01g019250v5 (uncharacterized protein)

MapMan bin: Redox homeostasis > ascorbate-based redox regulation > ascorbate metabolism > L-galactose biosynthesis pathway > GDP-D-mannose-epimerase (GME)
Identifier: 10.5.6.1.4
Parent bin: Redox homeostasis > ascorbate-based redox regulation > ascorbate metabolism > L-galactose biosynthesis pathway
